L-proline biosynthesis in Streptomyces cahuitamycinicus

Class: Amino-acid biosynthesis. Proteins placed by automatic annotation (unreviewed entries).

Sub-pathway: L-glutamate 5-semialdehyde from L-glutamate
Step 1 of 2: glutamate 5-kinase (EC 2.7.2.11). Genes: proB (C1J00_10120, A0A2N8TTG2)
  L-glutamate + ATP = L-glutamyl 5-phosphate + ADP [RHEA:14877]
Step 2 of 2: glutamate-5-semialdehyde dehydrogenase (EC 1.2.1.41). Genes: proA (C1J00_10110, A0A2N8TTE8)
  L-glutamate 5-semialdehyde + phosphate + NADP(+) = L-glutamyl 5-phosphate + NADPH + H(+) [RHEA:19541]

Sub-pathway: L-proline from L-glutamate 5-semialdehyde
Step 1 of 1: pyrroline-5-carboxylate reductase (EC 1.5.1.2). Genes: proC (C1J00_42220, A0A2N8TBL5)
  L-proline + NAD(+) = (S)-1-pyrroline-5-carboxylate + NADH + 2 H(+) [RHEA:14105]
  L-proline + NADP(+) = (S)-1-pyrroline-5-carboxylate + NADPH + 2 H(+) [RHEA:14109]

Not placed at a step:
Other members. Genes: rocD (C1J00_21055, A0A2N8TMS6)
